A KEGG organism pathway
Organism: Amycolatopsis mediterranei S699 (Prokaryotes > Bacteria > Actinomycetota > Amycolatopsis)
Projected from a reference pathway through KEGG orthologs, so not all of it need apply to this organism.

[Reaction sequence 1 (genes listed for only part of it)]
1. CO2 + D-Ribulose 1,5-bisphosphate => 3-Phospho-D-glycerate. Reaction R00024. No gene is listed for this step.
2. 3-Phospho-D-glycerate => 3-Phospho-D-glyceroyl phosphate. ATP + 3-Phospho-D-glycerate <=> ADP + 3-Phospho-D-glyceroyl phosphate (R01512, EC 2.7.2.3). Catalysed by phosphoglycerate kinase: RAM_14225.
3. 3-Phospho-D-glyceroyl phosphate => D-Glyceraldehyde 3-phosphate. D-Glyceraldehyde 3-phosphate + Orthophosphate + NAD+ <=> 3-Phospho-D-glyceroyl phosphate + NADH + H+ (R01061, EC 1.2.1.12). Catalysed by glyceraldehyde 3-phosphate dehydrogenase (phosphorylating): RAM_14220.
4. D-Glyceraldehyde 3-phosphate <=> Glycerone phosphate (R01015, EC 5.3.1.1). Catalysed by triosephosphate isomerase (TIM): tpiA (RAM_14230).
5. D-Glyceraldehyde 3-phosphate + Glycerone phosphate => D-Fructose 1,6-bisphosphate. D-Fructose 1,6-bisphosphate <=> Glycerone phosphate + D-Glyceraldehyde 3-phosphate (R01068, EC 4.1.2.13). Catalysed by fructose-bisphosphate aldolase, class II: RAM_19990, RAM_46720.
6. D-Fructose 1,6-bisphosphate => D-Fructose 6-phosphate. D-Fructose 1,6-bisphosphate + H2O <=> D-Fructose 6-phosphate + Orthophosphate (R00762, EC 3.1.3.11). Catalysed by fructose-1,6-bisphosphatase II: glpX (RAM_41410).
7. D-Fructose 6-phosphate + D-Glyceraldehyde 3-phosphate <=> D-Erythrose 4-phosphate + D-Xylulose 5-phosphate (R01067, EC 2.2.1.1). Catalysed by transketolase: RAM_03325, RAM_03330, RAM_11520, RAM_14275.
8. D-Erythrose 4-phosphate + Glycerone phosphate => Sedoheptulose 1,7-bisphosphate. Sedoheptulose 1,7-bisphosphate <=> Glycerone phosphate + D-Erythrose 4-phosphate (R01829, EC 4.1.2.13). Catalysed by fructose-bisphosphate aldolase, class II: RAM_19990, RAM_46720.
9. From the product of step 7: D-Erythrose 4-phosphate + D-Fructose 6-phosphate => Sedoheptulose 7-phosphate + D-Glyceraldehyde 3-phosphate. Sedoheptulose 7-phosphate + D-Glyceraldehyde 3-phosphate <=> D-Erythrose 4-phosphate + D-Fructose 6-phosphate (R08575, EC 2.2.1.2). Catalysed by transaldolase: RAM_14270.
10. From the product of step 8: Sedoheptulose 1,7-bisphosphate => Sedoheptulose 7-phosphate. Reaction R01845. No gene is listed for this step.
11. Sedoheptulose 7-phosphate + D-Glyceraldehyde 3-phosphate <=> D-Ribose 5-phosphate + D-Xylulose 5-phosphate (R01641, EC 2.2.1.1). Catalysed by transketolase: RAM_03325, RAM_03330, RAM_11520, RAM_14275.
12. D-Ribose 5-phosphate <=> D-Ribulose 5-phosphate (R01056, EC 5.3.1.6). Catalysed by ribose 5-phosphate isomerase B: RAM_34950.
13. From the product of step 11: D-Xylulose 5-phosphate => D-Ribulose 5-phosphate. D-Ribulose 5-phosphate <=> D-Xylulose 5-phosphate (R01529, EC 5.1.3.1). Catalysed by ribulose-phosphate 3-epimerase: RAM_14085.
14. D-Ribulose 5-phosphate => D-Ribulose 1,5-bisphosphate. Reaction R01523. No gene is listed for this step.

[Further reactions]
  Oxaloacetate => (S)-Malate. (S)-Malate + NAD+ <=> Oxaloacetate + NADH + H+ (R00342, EC 1.1.1.37). Catalysed by malate dehydrogenase: RAM_23625.

[Compounds on the reference map, across all species]
H2O; CO2; Pyruvate; Oxaloacetate; L-Alanine; L-Aspartate; Phosphoenolpyruvate; D-Fructose 6-phosphate; Glycerone phosphate; D-Ribose 5-phosphate; D-Glyceraldehyde 3-phosphate; (S)-Malate; 3-Phospho-D-glycerate; D-Ribulose 5-phosphate; D-Xylulose 5-phosphate; 3-Phospho-D-glyceroyl phosphate; D-Erythrose 4-phosphate; D-Fructose 1,6-bisphosphate; Sedoheptulose 1,7-bisphosphate; D-Ribulose 1,5-bisphosphate; Sedoheptulose 7-phosphate

The pathway described above: Carbon fixation in photosynthetic organisms - Amycolatopsis mediterranei S699
KEGG pathway amn00710
Class: Metabolism > Energy metabolism

[Related pathways]
  Glycolysis / Gluconeogenesis; Phenylalanine, tyrosine and tryptophan biosynthesis; Glyoxylate and dicarboxylate metabolism; Other carbon fixation pathways
